Trehalose biosynthesis in Actinoplanes regularis

Class: Glycan biosynthesis. Proteins placed by automatic annotation (unreviewed entries).

Member: trehalose-phosphatase (EC 3.1.3.12). Genes: SAMN06264365_101889 (A0A238V900)
  alpha,alpha-trehalose 6-phosphate + H2O = alpha,alpha-trehalose + phosphate [RHEA:23420]
Other members. Genes: SAMN06264365_113177 (A0A239DJY6)
